Photosynthesis > photophosphorylation > linear electron flow > ferredoxin-NADP reductase (FNR) activity > FNR membrane-tethering
Sequoiadendron giganteum, MapMan bin assignment (PLAZA 5.0)

Identifier: 1.1.5.2.2
Parent bin: Photosynthesis > photophosphorylation > linear electron flow > ferredoxin-NADP reductase (FNR) activity
Child terms with annotated genes: Photosynthesis > photophosphorylation > linear electron flow > ferredoxin-NADP reductase (FNR) activity > FNR membrane-tethering > FNR-interacting protein (TIC62) (1)

Photosynthesis > photophosphorylation > linear electron flow > ferredoxin-NADP reductase (FNR) activity > FNR membrane-tethering > FNR-interacting protein (TIC62) (1):
SEGI_40956
